DUMP biosynthesis in Phaeobacter italicus

Class: Pyrimidine metabolism. Proteins placed by automatic annotation (unreviewed entries).

Sub-pathway: dUMP from dCTP (dUTP route)
Step 2 of 2: dUTP diphosphatase (EC 3.6.1.23). Genes: dut (NIT7321_01463, A0A0H5D021)
  dUTP + H2O = dUMP + diphosphate + H(+) [RHEA:10248]
